UDP-N-acetyl-alpha-D-glucosamine biosynthesis in Pseudomonas japonica

Class: Nucleotide-sugar biosynthesis. Proteins placed by automatic annotation (unreviewed entries).

Sub-pathway: UDP-N-acetyl-alpha-D-glucosamine from N-acetyl-alpha-D-glucosamine 1-phosphate
Step 1 of 1: UDP-N-acetylglucosamine diphosphorylase (EC 2.7.7.23); glucosamine-1-phosphate N-acetyltransferase (EC 2.3.1.157). Genes: glmU (SAMN05444352_102478, A0A239BFL8)
  N-acetyl-alpha-D-glucosamine 1-phosphate + UTP + H(+) = UDP-N-acetyl-alpha-D-glucosamine + diphosphate [RHEA:13509]
  alpha-D-glucosamine 1-phosphate + acetyl-CoA = N-acetyl-alpha-D-glucosamine 1-phosphate + CoA + H(+) [RHEA:13725]
